Carbohydrate-active enzymes of one genome, by CAZy family (locus or protein name [GenBank protein]).
Glycoside Hydrolases (GH) in 9 proteins; GlycosylTransferases (GT) in 48 proteins

GH17 (1): ACKUB0_02980 [XLR76400.1]
GH26 (1): ACKUB0_04210 [XLR76634.1]
GH57 (2): ACKUB0_10620 [XLR74521.1]; ACKUB0_06775 (fragment) [XLR77574.1]
GH77 (1): ACKUB0_06780 (MalQ) [XLR77105.1]
GH133 (1): ACKUB0_10610 [XLR74519.1]
GHnc (1): ACKUB0_10275 [XLR74452.1]
GT2 (15): ACKUB0_07130 [XLR77172.1]; ACKUB0_04225 [XLR76637.1]; ACKUB0_07190 [XLR77184.1]; ACKUB0_04020 [XLR76605.1]; ACKUB0_07265 [XLR77199.1]; ACKUB0_07915 [XLR77328.1]; ACKUB0_08000 [XLR77345.1]; ACKUB0_07165 [XLR77179.1]; ACKUB0_16915 [XLR75720.1]; ACKUB0_07405 [XLR77227.1]; ACKUB0_08065 [XLR77357.1]; ACKUB0_11925 (AglJ) [XLR74763.1]; ACKUB0_03620 [XLR76525.1]; ACKUB0_07230 [XLR77192.1]; ACKUB0_01055 [XLR76031.1]
GT4 (23): ACKUB0_07140 [XLR77174.1]; ACKUB0_09670 [XLR74337.1]; ACKUB0_01070 [XLR76034.1]; ACKUB0_07535 [XLR77253.1]; ACKUB0_06240 [XLR77014.1]; ACKUB0_07960 [XLR77337.1]; ACKUB0_01065 [XLR76033.1]; ACKUB0_07255 [XLR77197.1]; ACKUB0_08070 [XLR77358.1]; ACKUB0_06245 [XLR77015.1]; ACKUB0_10615 [XLR74520.1]; ACKUB0_07540 [XLR77254.1]; ACKUB0_07975 [XLR77340.1]; ACKUB0_01060 [XLR76032.1]; ACKUB0_07290 [XLR77204.1]; ACKUB0_17295 [XLR75795.1]; ACKUB0_07520 (fragment) [XLR77250.1]; ACKUB0_07955 [XLR77336.1]; ACKUB0_07970 [XLR77339.1]; ACKUB0_07530 (fragment) [XLR77252.1]; ACKUB0_07225 [XLR77191.1]; ACKUB0_07160 [XLR77178.1]; ACKUB0_01075 [XLR76035.1]
GT4+GT4 (1): ACKUB0_01030 [XLR76026.1]
GT35 (2): ACKUB0_15095 (GlgP) [XLR75365.1]; ACKUB0_15595 (GlgP) [XLR75462.1]
GT66 (3): ACKUB0_07125 [XLR77171.1]; ACKUB0_06255 [XLR77017.1]; ACKUB0_15710 [XLR75484.1]
GT84+GH189+GH94 (1): ACKUB0_10395 [XLR74476.1]
GT136 (1): ACKUB0_06975 (fragment) [XLR77143.1]
GTnc (2): ACKUB0_07475 [XLR77241.1]; ACKUB0_07350 [XLR77216.1]

Together, these records describe Methanospirillum lacunae Ki8-1.